One subsystem of AGORA2 Paraeggerthella hongkongensis RC2 2, a genome-scale metabolic model of Paraeggerthella hongkongensis RC2 2, version 2.01: 3 reactions and 4 genes.
Reactions are grouped by the subsystem they have in other AGORA2 strains.

1. Alanyl Aminopeptidase (Cys-Gly), EC 3.4.11.1, 3.4.11.2, 3.4.11.23, 3.4.13.-, 3.4.13.18
   L-cysteinylglycine + H2O => L-cysteine + Glycine  (cytoplasm)
   Genes: C1879_RS10210 or C1879_RS07805 or C1879_RS04505

2. Gamma-glutamyltransferase, EC 2.3.2.2
   L-cysteinylglycine + L-glutamate => Reduced glutathione + H2O  (cytoplasm)

3. Glutathione Peroxidase, EC 1.11.1.9
   2 Reduced glutathione + Hydrogen peroxide => Oxidized glutathione + 2 H2O  (cytoplasm)
   Genes: C1879_RS04075

Genes: C1879_RS10210, C1879_RS07805, C1879_RS04505, C1879_RS04075

Subsystem: Glutathione metabolism